# Lipoic acid metabolism - Glaciecola sp. 4H-3-7+YE-5
KEGG pathway gag00785
Organism: Glaciecola sp. 4H-3-7+YE-5 (Prokaryotes > Bacteria > other Gammaproteobacteria > Glaciecola)
Genes are placed on KEGG's reference pathway by orthology. The organism may not use every step.
Class: Metabolism > Metabolism of cofactors and vitamins

## Pyruvate oxidation, pyruvate => acetyl-CoA (module M00307, complete in this genome)
(1) Pyruvate + Thiamin diphosphate => 2-(alpha-Hydroxyethyl)thiamine diphosphate. Pyruvate + Thiamin diphosphate <=> 2-(alpha-Hydroxyethyl)thiamine diphosphate + CO2 (R00014, EC 1.2.4.1). Catalysed by pyruvate dehydrogenase E1 component: Glaag_1000.
(2) 2-(alpha-Hydroxyethyl)thiamine diphosphate + Enzyme N6-(lipoyl)lysine <=> [Dihydrolipoyllysine-residue acetyltransferase] S-acetyldihydrolipoyllysine + Thiamin diphosphate (R03270, EC 1.2.4.1). Catalysed by pyruvate dehydrogenase E1 component: Glaag_1000.
(3) [Dihydrolipoyllysine-residue acetyltransferase] S-acetyldihydrolipoyllysine => Acetyl-CoA + Enzyme N6-(dihydrolipoyl)lysine. Acetyl-CoA + Enzyme N6-(dihydrolipoyl)lysine <=> CoA + [Dihydrolipoyllysine-residue acetyltransferase] S-acetyldihydrolipoyllysine (R02569, EC 2.3.1.12). Catalysed by pyruvate dehydrogenase E2 component (dihydrolipoyllysine-residue acetyltransferase): Glaag_0999.
Alternative to steps 1-3: Pyruvate => Acetyl-CoA. Pyruvate + CoA + NAD+ <=> Acetyl-CoA + CO2 + NADH + H+ (R00209, EC 1.2.1.104). Catalysed by pyruvate dehydrogenase E1 component: Glaag_1000; dihydrolipoyl dehydrogenase: Glaag_0998; pyruvate dehydrogenase E2 component (dihydrolipoyllysine-residue acetyltransferase): Glaag_0999.
(4) Enzyme N6-(dihydrolipoyl)lysine <=> Enzyme N6-(lipoyl)lysine. Enzyme N6-(dihydrolipoyl)lysine + NAD+ <=> Enzyme N6-(lipoyl)lysine + NADH + H+ (R07618, EC 1.8.1.4). Catalysed by dihydrolipoyl dehydrogenase: Glaag_0998.

## Lipoic acid biosynthesis, plants and bacteria, octanoyl-ACP => dihydrolipoyl-E2/H (module M00881, complete in this genome)
(1) Octanoyl-[acp] => [Lipoyl-carrier protein E2]-N6-octanoyl-L-lysine. Octanoyl-[acp] + Lipoyl-carrier protein E2 <=> [Lipoyl-carrier protein E2]-N6-octanoyl-L-lysine + Acyl-carrier protein (R12427, EC 2.3.1.181). Catalysed by lipoyl(octanoyl) transferase: Glaag_2776.
(2) [Lipoyl-carrier protein E2]-N6-octanoyl-L-lysine => Enzyme N6-(dihydrolipoyl)lysine. [Lipoyl-carrier protein E2]-N6-octanoyl-L-lysine + [Fe-S] cluster scaffold protein carrying a [4Fe-4S]2+ cluster + 2 S-Adenosyl-L-methionine + 2 Reduced [2Fe-2S] ferredoxin + 8 H+ <=> Enzyme N6-(dihydrolipoyl)lysine + [Fe-S] cluster scaffold protein + 2 Hydrogen sulfide + 4 Fe2+ + 2 L-Methionine + 2 5'-Deoxyadenosine + 2 Oxidized [2Fe-2S] ferredoxin (R12423, EC 2.8.1.8). Catalysed by lipoyl synthase: Glaag_2777.
(3) From the substrate of step 1: Octanoyl-[acp] => [Glycine cleavage system H]-N6-octanoyl-L-lysine. Octanoyl-[acp] + Glycine cleavage system H <=> [Glycine cleavage system H]-N6-octanoyl-L-lysine + Acyl-carrier protein (R12428, EC 2.3.1.181). Catalysed by lipoyl(octanoyl) transferase: Glaag_2776.
(4) [Glycine cleavage system H]-N6-octanoyl-L-lysine => Dihydrolipoylprotein. [Glycine cleavage system H]-N6-octanoyl-L-lysine + [Fe-S] cluster scaffold protein carrying a [4Fe-4S]2+ cluster + 2 S-Adenosyl-L-methionine + 2 Reduced [2Fe-2S] ferredoxin + 8 H+ <=> Dihydrolipoylprotein + [Fe-S] cluster scaffold protein + 2 Hydrogen sulfide + 4 Fe2+ + 2 L-Methionine + 2 5'-Deoxyadenosine + 2 Oxidized [2Fe-2S] ferredoxin (R12424, EC 2.8.1.8). Catalysed by lipoyl synthase: Glaag_2777.

## Glycine cleavage system (module M00621, complete in this genome)
(1) Glycine + Lipoylprotein <=> [Protein]-S8-aminomethyldihydrolipoyllysine + CO2 (R03425, EC 1.4.4.2). Catalysed by glycine cleavage system P protein (glycine dehydrogenase): Glaag_3585.
(2) [Protein]-S8-aminomethyldihydrolipoyllysine + Tetrahydrofolate <=> Dihydrolipoylprotein + 5,10-Methylenetetrahydrofolate + Ammonia (R04125, EC 2.1.2.10). Catalysed by glycine cleavage system T protein (aminomethyltransferase): Glaag_3587.
(3) Dihydrolipoylprotein <=> Lipoylprotein. Dihydrolipoylprotein + NAD+ <=> Lipoylprotein + NADH + H+ (R03815, EC 1.8.1.4). Catalysed by dihydrolipoyl dehydrogenase: Glaag_0998.
(4) From the substrate of step 2: Glycine + Tetrahydrofolate => Ammonia + 5,10-Methylenetetrahydrofolate. Glycine + Tetrahydrofolate + NAD+ <=> 5,10-Methylenetetrahydrofolate + Ammonia + CO2 + NADH + H+ (R01221, EC 1.4.1.27). Catalysed by glycine cleavage system P protein (glycine dehydrogenase): Glaag_3585; dihydrolipoyl dehydrogenase: Glaag_0998; glycine cleavage system T protein (aminomethyltransferase): Glaag_3587; glycine cleavage system H protein: Glaag_3586.

## Further reactions
Links Enzyme N6-(dihydrolipoyl)lysine + 2-Methylpropanoyl-CoA and [Dihydrolipoyllysine-residue (2-methylpropanoyl)transferase] S-(2-methylpropanoyl)dihydrolipoyllysine. 2-Methylpropanoyl-CoA + Enzyme N6-(dihydrolipoyl)lysine <=> CoA + [Dihydrolipoyllysine-residue (2-methylpropanoyl)transferase] S-(2-methylpropanoyl)dihydrolipoyllysine (R02662, EC 2.3.1.168). Catalysed by 2-oxoisovalerate dehydrogenase E2 component (dihydrolipoyl transacylase): Glaag_2230.
Links Enzyme N6-(dihydrolipoyl)lysine + (S)-2-Methylbutanoyl-CoA and [Dihydrolipoyllysine-residue (2-methylpropanoyl)transferase] S-(2-methylbutanoyl)dihydrolipoyllysine. (S)-2-Methylbutanoyl-CoA + Enzyme N6-(dihydrolipoyl)lysine <=> CoA + [Dihydrolipoyllysine-residue (2-methylpropanoyl)transferase] S-(2-methylbutanoyl)dihydrolipoyllysine (R03174, EC 2.3.1.168). Catalysed by 2-oxoisovalerate dehydrogenase E2 component (dihydrolipoyl transacylase): Glaag_2230.
Links Enzyme N6-(dihydrolipoyl)lysine + 3-Methylbutanoyl-CoA and [Dihydrolipoyllysine-residue (2-methylpropanoyl)transferase] S-(3-methylbutanoyl)dihydrolipoyllysine. 3-Methylbutanoyl-CoA + Enzyme N6-(dihydrolipoyl)lysine <=> CoA + [Dihydrolipoyllysine-residue (2-methylpropanoyl)transferase] S-(3-methylbutanoyl)dihydrolipoyllysine (R04097, EC 2.3.1.168). Catalysed by 2-oxoisovalerate dehydrogenase E2 component (dihydrolipoyl transacylase): Glaag_2230.
2-Oxoglutarate + Thiamin diphosphate => 3-Carboxy-1-hydroxypropyl-ThPP. 2-Oxoglutarate + Thiamin diphosphate <=> 3-Carboxy-1-hydroxypropyl-ThPP + CO2 (R00621, EC 1.2.4.2). Catalysed by 2-oxoglutarate dehydrogenase E1 component: Glaag_1782.
3-Carboxy-1-hydroxypropyl-ThPP + Enzyme N6-(lipoyl)lysine <=> [Dihydrolipoyllysine-residue succinyltransferase] S-succinyldihydrolipoyllysine + Thiamin diphosphate (R03316, EC 1.2.4.2). Catalysed by 2-oxoglutarate dehydrogenase E1 component: Glaag_1782.
Links Thiamin diphosphate + 3-Methyl-2-oxobutanoic acid and 2-Methyl-1-hydroxypropyl-ThPP. 3-Methyl-2-oxobutanoic acid + Thiamin diphosphate <=> 2-Methyl-1-hydroxypropyl-ThPP + CO2 (R07599, EC 1.2.4.4). Catalysed by 2-oxoisovalerate dehydrogenase E1 component subunit alpha: Glaag_2232; 2-oxoisovalerate dehydrogenase E1 component subunit beta: Glaag_2231.
Links 2-Methyl-1-hydroxypropyl-ThPP + Enzyme N6-(lipoyl)lysine and Thiamin diphosphate + [Dihydrolipoyllysine-residue (2-methylpropanoyl)transferase] S-(2-methylpropanoyl)dihydrolipoyllysine. 2-Methyl-1-hydroxypropyl-ThPP + Enzyme N6-(lipoyl)lysine <=> [Dihydrolipoyllysine-residue (2-methylpropanoyl)transferase] S-(2-methylpropanoyl)dihydrolipoyllysine + Thiamin diphosphate (R07600, EC 1.2.4.4). Catalysed by 2-oxoisovalerate dehydrogenase E1 component subunit alpha: Glaag_2232; 2-oxoisovalerate dehydrogenase E1 component subunit beta: Glaag_2231.
Links Thiamin diphosphate + 4-Methyl-2-oxopentanoate and 3-Methyl-1-hydroxybutyl-ThPP. 4-Methyl-2-oxopentanoate + Thiamin diphosphate <=> 3-Methyl-1-hydroxybutyl-ThPP + CO2 (R07601, EC 1.2.4.4). Catalysed by 2-oxoisovalerate dehydrogenase E1 component subunit alpha: Glaag_2232; 2-oxoisovalerate dehydrogenase E1 component subunit beta: Glaag_2231.
Links 3-Methyl-1-hydroxybutyl-ThPP + Enzyme N6-(lipoyl)lysine and Thiamin diphosphate + [Dihydrolipoyllysine-residue (2-methylpropanoyl)transferase] S-(3-methylbutanoyl)dihydrolipoyllysine. 3-Methyl-1-hydroxybutyl-ThPP + Enzyme N6-(lipoyl)lysine <=> [Dihydrolipoyllysine-residue (2-methylpropanoyl)transferase] S-(3-methylbutanoyl)dihydrolipoyllysine + Thiamin diphosphate (R07602, EC 1.2.4.4). Catalysed by 2-oxoisovalerate dehydrogenase E1 component subunit alpha: Glaag_2232; 2-oxoisovalerate dehydrogenase E1 component subunit beta: Glaag_2231.
Links Thiamin diphosphate + (S)-3-Methyl-2-oxopentanoic acid and 2-Methyl-1-hydroxybutyl-ThPP. (S)-3-Methyl-2-oxopentanoic acid + Thiamin diphosphate <=> 2-Methyl-1-hydroxybutyl-ThPP + CO2 (R07603, EC 1.2.4.4). Catalysed by 2-oxoisovalerate dehydrogenase E1 component subunit alpha: Glaag_2232; 2-oxoisovalerate dehydrogenase E1 component subunit beta: Glaag_2231.
Links 2-Methyl-1-hydroxybutyl-ThPP + Enzyme N6-(lipoyl)lysine and Thiamin diphosphate + [Dihydrolipoyllysine-residue (2-methylpropanoyl)transferase] S-(2-methylbutanoyl)dihydrolipoyllysine. 2-Methyl-1-hydroxybutyl-ThPP + Enzyme N6-(lipoyl)lysine <=> [Dihydrolipoyllysine-residue (2-methylpropanoyl)transferase] S-(2-methylbutanoyl)dihydrolipoyllysine + Thiamin diphosphate (R07604, EC 1.2.4.4). Catalysed by 2-oxoisovalerate dehydrogenase E1 component subunit alpha: Glaag_2232; 2-oxoisovalerate dehydrogenase E1 component subunit beta: Glaag_2231.
[Dihydrolipoyllysine-residue succinyltransferase] S-glutaryldihydrolipoyllysine => Enzyme N6-(dihydrolipoyl)lysine + Glutaryl-CoA. Glutaryl-CoA + Enzyme N6-(dihydrolipoyl)lysine <=> CoA + [Dihydrolipoyllysine-residue succinyltransferase] S-glutaryldihydrolipoyllysine (R02571, EC 2.3.1.61). Catalysed by 2-oxoglutarate dehydrogenase E2 component (dihydrolipoamide succinyltransferase): Glaag_1783.
[Dihydrolipoyllysine-residue succinyltransferase] S-succinyldihydrolipoyllysine => Succinyl-CoA + Enzyme N6-(dihydrolipoyl)lysine. Succinyl-CoA + Enzyme N6-(dihydrolipoyl)lysine <=> CoA + [Dihydrolipoyllysine-residue succinyltransferase] S-succinyldihydrolipoyllysine (R02570, EC 2.3.1.61). Catalysed by 2-oxoglutarate dehydrogenase E2 component (dihydrolipoamide succinyltransferase): Glaag_1783.

## Compounds on the reference map, across all species
CO2; Ammonia; Pyruvate; Acetyl-CoA; 2-Oxoglutarate; Glycine; Thiamin diphosphate; Succinyl-CoA; Tetrahydrofolate; 3-Methyl-2-oxobutanoic acid; 5,10-Methylenetetrahydrofolate; 4-Methyl-2-oxopentanoate; 2-Oxoadipate; Glutaryl-CoA; 2-Methylpropanoyl-CoA; (S)-3-Methyl-2-oxopentanoic acid; [Protein]-S8-aminomethyldihydrolipoyllysine; Octanoyl-CoA; Lipoylprotein; Dihydrolipoate; 3-Methylbutanoyl-CoA; Dihydrolipoylprotein; 2-(alpha-Hydroxyethyl)thiamine diphosphate; 3-Carboxy-1-hydroxypropyl-ThPP; Octanoyl-[acp]; [Dihydrolipoyllysine-residue succinyltransferase] S-glutaryldihydrolipoyllysine; Octanoic acid; Enzyme N6-(lipoyl)lysine; Enzyme N6-(dihydrolipoyl)lysine; 3-Methyl-1-hydroxybutyl-ThPP; [Dihydrolipoyllysine-residue (2-methylpropanoyl)transferase] S-(3-methylbutanoyl)dihydrolipoyllysine; 2-Methyl-1-hydroxypropyl-ThPP; [Dihydrolipoyllysine-residue (2-methylpropanoyl)transferase] S-(2-methylpropanoyl)dihydrolipoyllysine; 2-Methyl-1-hydroxybutyl-ThPP; [Dihydrolipoyllysine-residue (2-methylpropanoyl)transferase] S-(2-methylbutanoyl)dihydrolipoyllysine; (S)-2-Methylbutanoyl-CoA; Lipoyl-AMP; (R)-Lipoate; [Dihydrolipoyllysine-residue succinyltransferase] S-succinyldihydrolipoyllysine; [Dihydrolipoyllysine-residue acetyltransferase] S-acetyldihydrolipoyllysine; [Glycine cleavage system H]-N6-octanoyl-L-lysine; [Lipoyl-carrier protein E2]-N6-octanoyl-L-lysine; Dihydrolipoyl-AMP; 4-Carboxy-1-hydroxybutyryl-ThPP

## Modules complete in this genome
Glycine cleavage system (M00621)
Pyruvate oxidation, pyruvate => acetyl-CoA (M00307)
Lipoic acid biosynthesis, plants and bacteria, octanoyl-ACP => dihydrolipoyl-E2/H (M00881)

## Related pathways
Citrate cycle (TCA cycle); Fatty acid biosynthesis; Glycine, serine and threonine metabolism; Valine, leucine and isoleucine degradation; Lysine degradation; Pyruvate metabolism
